Organism: Medicago truncatula
Source: MapMan bin assignment (PLAZA 5.0)

Genes assigned to this bin (1):
- Medtr5g097080

MapMan bin: Coenzyme metabolism > tetrapyrrol biosynthesis > heme biosynthesis and modification > phytochromobilin synthase
Identifier: 7.12.5.3
Parent bin: Coenzyme metabolism > tetrapyrrol biosynthesis > heme biosynthesis and modification
